Isopentenyl diphosphate biosynthesis via DXP pathway in Aminipila terrae

Class: Isoprenoid biosynthesis. Proteins placed by automatic annotation (unreviewed entries).

Sub-pathway: isopentenyl diphosphate from 1-deoxy-D-xylulose 5-phosphate
Step 1 of 6: 1-deoxy-D-xylulose-5-phosphate reductoisomerase (EC 1.1.1.267). Genes: dxr (Ami3637_13330, A0A6P1MH64)
  2-C-methyl-D-erythritol 4-phosphate + NADP(+) = 1-deoxy-D-xylulose 5-phosphate + NADPH + H(+) [RHEA:13717]
Step 4 of 6: 2-C-methyl-D-erythritol 2,4-cyclodiphosphate synthase (EC 4.6.1.12); 2-C-methyl-D-erythritol 4-phosphate cytidylyltransferase (EC 2.7.7.60). Genes: ispDF (Ami3637_10630, A0A6P1MGD6)
  4-CDP-2-C-methyl-D-erythritol 2-phosphate = 2-C-methyl-D-erythritol 2,4-cyclic diphosphate + CMP [RHEA:23864]
  2-C-methyl-D-erythritol 4-phosphate + CTP + H(+) = 4-CDP-2-C-methyl-D-erythritol + diphosphate [RHEA:13429]
Step 5 of 6: (E)-4-hydroxy-3-methylbut-2-enyl-diphosphate synthase (flavodoxin) (EC 1.17.7.3). Genes: ispG (Ami3637_13340, A0A6P1MEU3)
  (2E)-4-hydroxy-3-methylbut-2-enyl diphosphate + oxidized [flavodoxin] + H2O + 2 H(+) = 2-C-methyl-D-erythritol 2,4-cyclic diphosphate + reduced [flavodoxin] [RHEA:43604]
Step 6 of 6: 4-hydroxy-3-methylbut-2-enyl diphosphate reductase (EC 1.17.7.4). Genes: ispH (Ami3637_00460, A0A6P1M8K4)
  isopentenyl diphosphate + 2 oxidized [2Fe-2S]-[ferredoxin] + H2O = (2E)-4-hydroxy-3-methylbut-2-enyl diphosphate + 2 reduced [2Fe-2S]-[ferredoxin] + 2 H(+) [RHEA:24488]
  dimethylallyl diphosphate + 2 oxidized [2Fe-2S]-[ferredoxin] + H2O = (2E)-4-hydroxy-3-methylbut-2-enyl diphosphate + 2 reduced [2Fe-2S]-[ferredoxin] + 2 H(+) [RHEA:24825]
